Organism: Drosophila navojoa. Proteins placed by automatic annotation (unreviewed entries).

Other members. Genes: AWZ03_010893 (A0A484B1R3)

Pathway: (S)-allantoin degradation (nitrogen metabolism) in Drosophila navojoa.
